Phytohormone action > salicylic acid > transport > salicylic acid transporter (EDS5)
Fragaria vesca, MapMan bin assignment (PLAZA 5.0)

Identifier: 11.8.4.1
Parent bin: Phytohormone action > salicylic acid > transport

Genes assigned to this bin (2):
- FvH4_2g10111
- FvH4_2g10120
